Urate degradation in Cryptococcus floricola

Class: Purine metabolism. Proteins placed by automatic annotation (unreviewed entries).

Sub-pathway: (S)-allantoin from urate
Step 1 of 3: factor independent urate hydroxylase (EC 1.7.3.3). Genes: B9479_005145 (A0A5D3AVF8)
  urate + O2 + H2O = 5-hydroxyisourate + H2O2 [RHEA:21368]
